GMP biosynthesis in Candidatus Borrelia tachyglossi

Class: Purine metabolism. Proteins placed by automatic annotation (unreviewed entries).

Sub-pathway: GMP from XMP (L-Gln route)
Step 1 of 1: GMP synthase (glutamine-hydrolyzing) (EC 6.3.5.2). Genes: guaA (CR532_05120, A0A2S1LYL7)
  XMP + L-glutamine + ATP + H2O = GMP + L-glutamate + AMP + diphosphate + 2 H(+) [RHEA:11680]
